Organism: Danio rerio

Receptors in cell-cell communication lists:
1. fzd8a: listed by ConnectomeDB2025; inferred from the human pair; PMID 16543246
2. lgr4 (Leucine-rich repeat-containing G protein-coupled receptor 4): listed by ConnectomeDB2025; inferred from the human pair; PMID 21693646, 21727895
3. lgr6 (Leucine-rich repeat-containing G protein-coupled receptor 6): listed by ConnectomeDB2025; inferred from the human pair; PMID 21727895
4. lrp6: listed by ConnectomeDB2025; inferred from the human pair; PMID 16543246
5. sdc4: listed by ConnectomeDB2025; inferred from the human pair; PMID 21397842

Ligand: rspo3
Protein name: R-spondin-3